# Propanoate metabolism - Aromatoleum petrolei
KEGG pathway apet00640
Organism: Aromatoleum petrolei (Prokaryotes > Bacteria > Betaproteobacteria > Aromatoleum)
Derived from the reference map by orthology, which does not show that the pathway is active here.
Class: Metabolism > Carbohydrate metabolism

## Propanoyl-CoA metabolism, propanoyl-CoA => succinyl-CoA (module M00741, partly present)
1. Propanoyl-CoA => (S)-Methylmalonyl-CoA. ATP + Propanoyl-CoA + HCO3- <=> ADP + Orthophosphate + (S)-Methylmalonyl-CoA (R01859, EC 6.4.1.3). Catalysed by propionyl-CoA carboxylase alpha subunit: pccA (ToN1_20250); propionyl-CoA carboxylase beta subunit: pccB (ToN1_20270).
2. (S)-Methylmalonyl-CoA <=> (R)-Methylmalonyl-CoA. Reaction R02765. No gene is listed for this step.
3. (R)-Methylmalonyl-CoA <=> Succinyl-CoA (R00833, EC 5.4.99.2). Catalysed by methylmalonyl-CoA mutase: sbmB (ToN1_20290); methylmalonyl-CoA mutase, N-terminal domain: sbmA (ToN1_50400); methylmalonyl-CoA mutase, C-terminal domain: ToN1_50390.

## Further reactions
  Propanoyl-CoA <=> Propenoyl-CoA. Electron-transferring flavoprotein + Propanoyl-CoA <=> Reduced electron-transferring flavoprotein + Propenoyl-CoA (R04432, EC 1.3.8.1). Catalysed by butyryl-CoA dehydrogenase: ToN1_04960, ToN1_29900.
  Propenoyl-CoA <=> 3-Hydroxypropionyl-CoA. 3-Hydroxypropionyl-CoA <=> Propenoyl-CoA + H2O (R03045, EC 4.2.1.17). Catalysed by enoyl-CoA hydratase: ToN1_32680, paaF (ToN1_46820); 3-hydroxyacyl-CoA dehydrogenase / enoyl-CoA hydratase / 3-hydroxybutyryl-CoA epimerase: badK1 (ToN1_06950), fadB (ToN1_21760).
  3-Oxopropanoate => Acetyl-CoA. 3-Oxopropanoate + CoA + NAD+ <=> Acetyl-CoA + CO2 + NADH + H+ (R00705, EC 1.2.1.18, 1.2.1.27). Catalysed by malonate-semialdehyde dehydrogenase (acetylating) / methylmalonate-semialdehyde dehydrogenase: mmsA (ToN1_29060).
  3-Oxopropanoate => Acetyl-CoA. 3-Oxopropanoate + CoA + NADP+ <=> Acetyl-CoA + CO2 + NADPH + H+ (R00706, EC 1.2.1.18). Catalysed by malonate-semialdehyde dehydrogenase (acetylating) / methylmalonate-semialdehyde dehydrogenase: mmsA.
  (Z)-But-2-ene-1,2,3-tricarboxylate <=> (2S,3R)-3-Hydroxybutane-1,2,3-tricarboxylate. (2S,3R)-3-Hydroxybutane-1,2,3-tricarboxylate <=> (Z)-But-2-ene-1,2,3-tricarboxylate + H2O (R04425, EC 4.2.1.99). Catalysed by aconitate hydratase 2 / 2-methylisocitrate dehydratase: acnB (ToN1_38850); aconitate hydratase A / 2-methylisocitrate dehydratase: acnA (ToN1_38830).
  (2S,3R)-3-Hydroxybutane-1,2,3-tricarboxylate <=> Succinate. (2S,3R)-3-Hydroxybutane-1,2,3-tricarboxylate <=> Pyruvate + Succinate (R00409, EC 4.1.3.30). Catalysed by isocitrate/methylisocitrate lyase: aceA (ToN1_11260).
  Propanoyl-CoA <=> Propionyladenylate. Propionyladenylate + CoA <=> AMP + Propanoyl-CoA (R00926, EC 6.2.1.1, 6.2.1.17). Catalysed by acetyl-CoA synthetase: ToN1_19180, ToN1_33490, ToN1_40720, acsA4 (ToN1_44310); propionyl-CoA synthetase: prpE (ToN1_11980).
  Propionyladenylate <=> Propanoate. ATP + Propanoate <=> Diphosphate + Propionyladenylate (R01354, EC 6.2.1.1, 6.2.1.17). Catalysed by acetyl-CoA synthetase: ToN1_19180, ToN1_33490, ToN1_40720, acsA4; propionyl-CoA synthetase: prpE.
  Propanoate <=> Propanoyl-CoA. ATP + Propanoate + CoA <=> ADP + Orthophosphate + Propanoyl-CoA (R00920, EC 6.2.1.13). Catalysed by acetate---CoA ligase (ADP-forming): ToN1_32180, ToN1_05630.
  Propanoyl phosphate <=> Propanoyl-CoA. Propanoyl-CoA + Orthophosphate <=> Propanoyl phosphate + CoA (R00921, EC 2.3.1.8). Catalysed by phosphate acetyltransferase: pta (ToN1_13780), ToN1_21280.
  Thiamin diphosphate + 2-Oxobutanoate => 2-(alpha-Hydroxypropyl)thiamine diphosphate. 2-Oxobutanoate + Thiamin diphosphate <=> 2-(alpha-Hydroxypropyl)thiamine diphosphate + CO2 (R10996, EC 1.2.4.4). Catalysed by 2-oxoisovalerate dehydrogenase E1 component subunit alpha: pdhA2 (ToN1_46970); 2-oxoisovalerate dehydrogenase E1 component subunit beta: pdhB2 (ToN1_46960).
  2-(alpha-Hydroxypropyl)thiamine diphosphate + Enzyme N6-(lipoyl)lysine <=> Enzyme N6-(S-propyldihydrolipoyl)lysine + Thiamin diphosphate (R10997, EC 1.2.4.4). Catalysed by 2-oxoisovalerate dehydrogenase E1 component subunit alpha: pdhA2; 2-oxoisovalerate dehydrogenase E1 component subunit beta: pdhB2.
  Enzyme N6-(S-propyldihydrolipoyl)lysine => Enzyme N6-(dihydrolipoyl)lysine + Propanoyl-CoA. Propanoyl-CoA + Enzyme N6-(dihydrolipoyl)lysine <=> CoA + Enzyme N6-(S-propyldihydrolipoyl)lysine (R10998, EC 2.3.1.168). Catalysed by 2-oxoisovalerate dehydrogenase E2 component (dihydrolipoyl transacylase): pdhC2 (ToN1_46950).
  Enzyme N6-(dihydrolipoyl)lysine => Enzyme N6-(lipoyl)lysine. Enzyme N6-(dihydrolipoyl)lysine + NAD+ <=> Enzyme N6-(lipoyl)lysine + NADH + H+ (R07618, EC 1.8.1.4). Catalysed by dihydrolipoyl dehydrogenase: lpd (ToN1_21130), ToN1_40200, lpdA (ToN1_47660).
  Propanoate <=> Propanoyl phosphate. ATP + Propanoate <=> ADP + Propanoyl phosphate (R01353, EC 2.7.2.1). Catalysed by acetate kinase: ackA (ToN1_21290).
  Propenoyl-CoA => Propanoyl-CoA. Propanoyl-CoA + NADP+ <=> Propenoyl-CoA + NADPH + H+ (R00919, EC 1.3.1.-). Catalysed by acrylyl-CoA reductase (NADPH): ToN1_12000, acuI (ToN1_13440).
  3-Oxopropanoate <=> beta-Alanine. L-Alanine + 3-Oxopropanoate <=> Pyruvate + beta-Alanine (R00907, EC 2.6.1.18). Catalysed by beta-alanine--pyruvate transaminase: ToN1_29070.
  Acetyl-CoA => Malonyl-CoA. ATP + Acetyl-CoA + HCO3- <=> ADP + Orthophosphate + Malonyl-CoA (R00742, EC 6.4.1.2). Catalysed by acetyl-CoA carboxylase, biotin carboxylase subunit: accC (ToN1_17280); acetyl-CoA carboxylase carboxyl transferase subunit alpha: accA (ToN1_16790); acetyl-CoA carboxylase carboxyl transferase subunit beta: accD (ToN1_37660); acetyl-CoA carboxylase biotin carboxyl carrier protein: accB (ToN1_17270).
  Malonyl-CoA => Acetyl-CoA. Malonyl-CoA <=> Acetyl-CoA + CO2 (R00233, EC 4.1.1.9). Catalysed by malonyl-CoA decarboxylase: ToN1_18480.
  (S)-Methylmalonate semialdehyde => Propanoyl-CoA. (S)-Methylmalonate semialdehyde + CoA + NAD+ <=> Propanoyl-CoA + CO2 + NADH + H+ (R00935, EC 1.2.1.27). Catalysed by malonate-semialdehyde dehydrogenase (acetylating) / methylmalonate-semialdehyde dehydrogenase: mmsA.
  Succinate <=> Succinyl-CoA. ATP + Succinate + CoA <=> ADP + Orthophosphate + Succinyl-CoA (R00405, EC 6.2.1.5). Catalysed by succinyl-CoA synthetase alpha subunit: sucD (ToN1_33030); succinyl-CoA synthetase beta subunit: sucC (ToN1_33020).
